# Protein homeostasis > ubiquitin-proteasome system > 26S proteasome > 19S regulatory particle > base subcomplex

Organism: Cucumis sativus
Source: MapMan bin assignment (MapMan store resource 536)

Protein homeostasis > ubiquitin-proteasome system > 26S proteasome > 19S regulatory particle > base subcomplex > regulatory component RPT1 (1):
csav3_7g031810

Protein homeostasis > ubiquitin-proteasome system > 26S proteasome > 19S regulatory particle > base subcomplex > regulatory component RPN13 (1):
- csav3_2g009110

Protein homeostasis > ubiquitin-proteasome system > 26S proteasome > 19S regulatory particle > base subcomplex > regulatory component RPT2 (2):
csav3_2g008010, csav3_3g028620

Protein homeostasis > ubiquitin-proteasome system > 26S proteasome > 19S regulatory particle > base subcomplex > regulatory component RPT3 (1):
- csav3_6g013170

Protein homeostasis > ubiquitin-proteasome system > 26S proteasome > 19S regulatory particle > base subcomplex > regulatory component RPT4 (2):
- csav3_2g029040
- csav3_2g029050

Protein homeostasis > ubiquitin-proteasome system > 26S proteasome > 19S regulatory particle > base subcomplex > regulatory component RPT5 (2):
csav3_1g038720, csav3_2g006720

Protein homeostasis > ubiquitin-proteasome system > 26S proteasome > 19S regulatory particle > base subcomplex > regulatory component RPT6 (2):
- csav3_2g002590
- csav3_1g029620

Protein homeostasis > ubiquitin-proteasome system > 26S proteasome > 19S regulatory particle > base subcomplex > regulatory component RPN1 (1):
- csav3_7g003090

Protein homeostasis > ubiquitin-proteasome system > 26S proteasome > 19S regulatory particle > base subcomplex > regulatory component RPN2 (1):
- csav3_2g011480

Protein homeostasis > ubiquitin-proteasome system > 26S proteasome > 19S regulatory particle > base subcomplex > regulatory component RPN10 (2):
csav3_3g000720, csav3_6g047270

Identifier: 19.2.5.2.1
Parent bin: Protein homeostasis > ubiquitin-proteasome system > 26S proteasome > 19S regulatory particle
Child terms with annotated genes: Protein homeostasis > ubiquitin-proteasome system > 26S proteasome > 19S regulatory particle > base subcomplex > regulatory component RPT1 (1); Protein homeostasis > ubiquitin-proteasome system > 26S proteasome > 19S regulatory particle > base subcomplex > regulatory component RPN13 (1); Protein homeostasis > ubiquitin-proteasome system > 26S proteasome > 19S regulatory particle > base subcomplex > regulatory component RPT2 (2); Protein homeostasis > ubiquitin-proteasome system > 26S proteasome > 19S regulatory particle > base subcomplex > regulatory component RPT3 (1); Protein homeostasis > ubiquitin-proteasome system > 26S proteasome > 19S regulatory particle > base subcomplex > regulatory component RPT4 (2); Protein homeostasis > ubiquitin-proteasome system > 26S proteasome > 19S regulatory particle > base subcomplex > regulatory component RPT5 (2); Protein homeostasis > ubiquitin-proteasome system > 26S proteasome > 19S regulatory particle > base subcomplex > regulatory component RPT6 (2); Protein homeostasis > ubiquitin-proteasome system > 26S proteasome > 19S regulatory particle > base subcomplex > regulatory component RPN1 (1); Protein homeostasis > ubiquitin-proteasome system > 26S proteasome > 19S regulatory particle > base subcomplex > regulatory component RPN2 (1); Protein homeostasis > ubiquitin-proteasome system > 26S proteasome > 19S regulatory particle > base subcomplex > regulatory component RPN10 (2)
